Menaquinone biosynthesis in Clytia hemisphaerica

Class: Quinol/quinone metabolism. Proteins placed by automatic annotation (unreviewed entries).

Other members. Genes: CLYHEMG018854 (A0A7M5X9F9)
